# Glycine, serine and threonine metabolism - Xenorhabdus doucetiae
KEGG pathway xdo00260
Organism: Xenorhabdus doucetiae (Prokaryotes > Bacteria > Enterobacteria > Xenorhabdus)
Derived from the reference map by orthology, which does not show that the pathway is active here.
Class: Metabolism > Amino acid metabolism

[Threonine biosynthesis, aspartate => homoserine => threonine (module M00018, complete in this genome)]
(1) L-Aspartate => 4-Phospho-L-aspartate. ATP + L-Aspartate <=> ADP + 4-Phospho-L-aspartate (R00480, EC 2.7.2.4). Catalysed by aspartate kinase: lysC (XDD1_3263); bifunctional aspartokinase / homoserine dehydrogenase 1: thrA (XDD1_0780); bifunctional aspartokinase / homoserine dehydrogenase 2: metL (XDD1_0203).
(2) 4-Phospho-L-aspartate => L-Aspartate 4-semialdehyde. L-Aspartate 4-semialdehyde + Orthophosphate + NADP+ <=> 4-Phospho-L-aspartate + NADPH + H+ (R02291, EC 1.2.1.11). Catalysed by aspartate-semialdehyde dehydrogenase: asd (XDD1_0009).
(3) L-Aspartate 4-semialdehyde <=> L-Homoserine. L-Homoserine + NAD+ <=> L-Aspartate 4-semialdehyde + NADH + H+ (R01773, EC 1.1.1.3). Catalysed by bifunctional aspartokinase / homoserine dehydrogenase 1: thrA; bifunctional aspartokinase / homoserine dehydrogenase 2: metL. Alternatively: L-Homoserine + NADP+ <=> L-Aspartate 4-semialdehyde + NADPH + H+ (R01775, EC 1.1.1.3). Catalysed by bifunctional aspartokinase / homoserine dehydrogenase 1: thrA; bifunctional aspartokinase / homoserine dehydrogenase 2: metL.
(4) L-Homoserine => O-Phospho-L-homoserine. ATP + L-Homoserine <=> ADP + O-Phospho-L-homoserine (R01771, EC 2.7.1.39). Catalysed by homoserine kinase: thrB (XDD1_0779).
(5) O-Phospho-L-homoserine => L-Threonine. O-Phospho-L-homoserine + H2O <=> L-Threonine + Orthophosphate (R01466, EC 4.2.3.1). Catalysed by threonine synthase: thrC (XDD1_0778).

[Serine biosynthesis, glycerate-3P => serine (module M00020, complete in this genome)]
(1) 3-Phospho-D-glycerate <=> 3-Phosphonooxypyruvate. 3-Phospho-D-glycerate + NAD+ <=> 3-Phosphonooxypyruvate + NADH + H+ (R01513, EC 1.1.1.95). Catalysed by D-3-phosphoglycerate dehydrogenase / 2-oxoglutarate reductase: XDD1_1005, serA (XDD1_2982), gyaR (XDD1_3540).
(2) 3-Phosphonooxypyruvate <=> O-Phospho-L-serine. O-Phospho-L-serine + 2-Oxoglutarate <=> 3-Phosphonooxypyruvate + L-Glutamate (R04173, EC 2.6.1.52). Catalysed by phosphoserine aminotransferase: serC (XDD1_1570).
(3) O-Phospho-L-serine => L-Serine. O-Phospho-L-serine + H2O <=> L-Serine + Orthophosphate (R00582, EC 3.1.3.3). Catalysed by phosphoserine phosphatase: serB (XDD1_0793).

[Betaine biosynthesis, choline => betaine (module M00555, complete in this genome)]
(1) Choline => Betaine aldehyde. Choline + Acceptor <=> Betaine aldehyde + Reduced acceptor (R01025, EC 1.1.99.1). Catalysed by choline dehydrogenase: betA (XDD1_1182).
(2) Betaine aldehyde => Betaine. Betaine aldehyde + NAD+ + H2O <=> Betaine + NADH + 2 H+ (R02565, EC 1.2.1.8). Catalysed by betaine-aldehyde dehydrogenase: betB (XDD1_1183), XDD1_1920. Alternatively: Betaine aldehyde + NADP+ + H2O <=> Betaine + NADPH + 2 H+ (R02566, EC 1.2.1.8). Catalysed by betaine-aldehyde dehydrogenase: betB, XDD1_1920.

[Glycine cleavage system (module M00621, complete in this genome)]
(1) Glycine + Lipoylprotein <=> [Protein]-S8-aminomethyldihydrolipoyllysine + CO2 (R03425, EC 1.4.4.2). Catalysed by glycine cleavage system P protein (glycine dehydrogenase): gcvP (XDD1_2972).
(2) [Protein]-S8-aminomethyldihydrolipoyllysine + Tetrahydrofolate <=> Dihydrolipoylprotein + 5,10-Methylenetetrahydrofolate + Ammonia (R04125, EC 2.1.2.10). Catalysed by glycine cleavage system T protein (aminomethyltransferase): gcvT (XDD1_2974).
(3) Dihydrolipoylprotein => Lipoylprotein. Dihydrolipoylprotein + NAD+ <=> Lipoylprotein + NADH + H+ (R03815, EC 1.8.1.4). Catalysed by dihydrolipoyl dehydrogenase: lpdA (XDD1_2994).
(4) From the substrate of step 2: Glycine + Tetrahydrofolate => Ammonia + 5,10-Methylenetetrahydrofolate. Glycine + Tetrahydrofolate + NAD+ <=> 5,10-Methylenetetrahydrofolate + Ammonia + CO2 + NADH + H+ (R01221, EC 1.4.1.27). Catalysed by glycine cleavage system P protein (glycine dehydrogenase): gcvP; dihydrolipoyl dehydrogenase: lpdA; glycine cleavage system T protein (aminomethyltransferase): gcvT; glycine cleavage system H protein: gcvH (XDD1_2973).

[Cysteine biosynthesis, homocysteine + serine => cysteine (module M00338, complete in this genome)]
(1) L-Serine + L-Homocysteine => L-Cystathionine. L-Serine + L-Homocysteine <=> L-Cystathionine + H2O (R01290, EC 4.2.1.22). Catalysed by cystathionine beta-synthase: XDD1_3040.
(2) L-Cystathionine <=> L-Cysteine. L-Cystathionine + H2O <=> L-Cysteine + Ammonia + 2-Oxobutanoate (R01001, EC 4.4.1.1). Catalysed by cystathionine gamma-lyase: XDD1_0530, metC (XDD1_3039).

[Further reactions]
L-Aspartate 4-semialdehyde => L-2,4-Diaminobutanoate. L-Glutamate + L-Aspartate 4-semialdehyde <=> 2-Oxoglutarate + L-2,4-Diaminobutanoate (R06977, EC 2.6.1.76). Catalysed by diaminobutyrate-2-oxoglutarate transaminase: dat (XDD1_1960).
Glycine <=> L-Serine. 5,10-Methylenetetrahydrofolate + Glycine + H2O <=> Tetrahydrofolate + L-Serine (R00945, EC 2.1.2.1). Catalysed by glycine hydroxymethyltransferase: glyA (XDD1_2792).
L-Serine => Pyruvate. L-Serine <=> Pyruvate + Ammonia (R00220, EC 4.3.1.17, 4.3.1.19). Catalysed by L-serine dehydratase: sdaA (XDD1_1732); threonine dehydratase: ilvA (XDD1_0333).
Glycine <=> L-2-Amino-3-oxobutanoic acid. Acetyl-CoA + Glycine <=> CoA + L-2-Amino-3-oxobutanoic acid (R00371, EC 2.3.1.29). Catalysed by glycine C-acetyltransferase: kbl (XDD1_0147).
Glycine => Guanidinoacetate. L-Arginine + Glycine <=> L-Ornithine + Guanidinoacetate (R00565, EC 2.1.4.1). Catalysed by glycine amidinotransferase: XDD1_2127.
L-Allothreonine => L-2-Amino-3-oxobutanoic acid. L-Allothreonine + NADP+ <=> L-2-Amino-3-oxobutanoic acid + NADPH + H+ (R10851, EC 1.1.1.381). Catalysed by 3-hydroxy acid dehydrogenase / malonic semialdehyde reductase: ydfG (XDD1_2170).
L-Threonine => 2-Oxobutanoate. L-Threonine <=> 2-Oxobutanoate + Ammonia (R00996, EC 4.3.1.19). Catalysed by threonine dehydratase: ilvA.
L-Threonine => L-2-Amino-3-oxobutanoic acid. L-Threonine + NAD+ <=> L-2-Amino-3-oxobutanoic acid + NADH + H+ (R01465, EC 1.1.1.103). Catalysed by threonine 3-dehydrogenase: tdh (XDD1_0148).
L-Serine <=> D-Serine (R00589, EC 5.1.1.10). Catalysed by amino-acid racemase: XDD1_3534.
L-Serine => L-Cysteine. L-Serine + Hydrogen sulfide <=> L-Cysteine + H2O (R00891, EC 4.2.1.22). Catalysed by cystathionine beta-synthase: XDD1_3040.
L-Serine => Phosphatidylserine. CDP-diacylglycerol + L-Serine <=> CMP + Phosphatidylserine (R01800, EC 2.7.8.8). Catalysed by CDP-diacylglycerol---serine O-phosphatidyltransferase: pssA (XDD1_1231).
L-Serine => L-Tryptophan. L-Serine + Indoleglycerol phosphate <=> L-Tryptophan + D-Glyceraldehyde 3-phosphate + H2O (R02722, EC 4.2.1.20). Catalysed by tryptophan synthase alpha chain: trpA (XDD1_2220); tryptophan synthase beta chain: trpB (XDD1_2219).
D-Glycerate <=> Hydroxypyruvate. D-Glycerate + NAD+ <=> Hydroxypyruvate + NADH + H+ (R01388, EC 1.1.1.81). Catalysed by glyoxylate/hydroxypyruvate reductase: ghrA (XDD1_2018).
D-Glycerate <=> Hydroxypyruvate. D-Glycerate + NADP+ <=> Hydroxypyruvate + NADPH + H+ (R01392, EC 1.1.1.79, 1.1.1.81). Catalysed by glyoxylate/hydroxypyruvate reductase: ghrA.
D-Glycerate => 2-Phospho-D-glycerate. D-Glycerate + ATP <=> 2-Phospho-D-glycerate + ADP (R08572, EC 2.7.1.165). Catalysed by glycerate 2-kinase: glxK (XDD1_3574).
2-Phospho-D-glycerate <=> 3-Phospho-D-glycerate (R01518, EC 5.4.2.11). Catalysed by 2,3-bisphosphoglycerate-dependent phosphoglycerate mutase: gpmA (XDD1_1360); 2,3-bisphosphoglycerate-dependent phosphoglycerate mutase: gpmB (XDD1_0785).

[Modules complete in this genome]
Serine biosynthesis, glycerate-3P => serine (M00020)
Cysteine biosynthesis, homocysteine + serine => cysteine (M00338)
Threonine biosynthesis, aspartate => homoserine => threonine (M00018)
Betaine biosynthesis, choline => betaine (M00555)
Glycine cleavage system (M00621)
